O-Antigen nucleotide sugar biosynthesis - Thermoanaerobacter italicus
KEGG pathway tit00541
Organism: Thermoanaerobacter italicus (Prokaryotes > Bacteria > Clostridia > Thermoanaerobacter)
Projected from a reference pathway through KEGG orthologs, so not all of it need apply to this organism.
Class: Metabolism > Glycan biosynthesis and metabolism

## dTDP-L-Rha biosynthesis, Glc-1P => dTDP-L-Rha (module M00793, complete in this genome)
1) D-Glucose 1-phosphate => dTDP-glucose. dTTP + D-Glucose 1-phosphate <=> Diphosphate + dTDP-glucose (R02328, EC 2.7.7.24). Catalysed by glucose-1-phosphate thymidylyltransferase: Thit_0653.
2) dTDP-glucose => dTDP-4-oxo-6-deoxy-D-glucose. dTDP-glucose <=> dTDP-4-oxo-6-deoxy-D-glucose + H2O (R06513, EC 4.2.1.46). Catalysed by dTDP-glucose 4,6-dehydratase: Thit_0652.
3) dTDP-4-oxo-6-deoxy-D-glucose <=> dTDP-4-dehydro-beta-L-rhamnose (R06514, EC 5.1.3.13). Catalysed by dTDP-4-dehydrorhamnose 3,5-epimerase: Thit_0655.
4) dTDP-4-dehydro-beta-L-rhamnose => dTDP-L-rhamnose. dTDP-L-rhamnose + NADP+ <=> dTDP-4-dehydro-beta-L-rhamnose + NADPH + H+ (R02777, EC 1.1.1.133). Catalysed by dTDP-4-dehydrorhamnose reductase: Thit_0654.

## Further reactions
* GDP-4-dehydro-6-deoxy-D-mannose => GDP-4-amino-4,6-dideoxy-alpha-D-mannose. GDP-4-amino-4,6-dideoxy-alpha-D-mannose + 2-Oxoglutarate <=> GDP-4-dehydro-6-deoxy-D-mannose + L-Glutamate (R10460, EC 2.6.1.102). Catalysed by perosamine synthetase: Thit_0479.
* 2,4-Diacetamido-2,4,6-trideoxy-D-mannopyranose => N,N'-Diacetyllegionaminate. 2,4-Diacetamido-2,4,6-trideoxy-D-mannopyranose + Phosphoenolpyruvate + H2O <=> N,N'-Diacetyllegionaminate + Orthophosphate (R10304, EC 2.5.1.101). Catalysed by N,N'-diacetyllegionaminate synthase: Thit_0481.
* UDP-N-acetyl-alpha-D-glucosamine <=> UDP-N-acetyl-D-mannosamine (R00420, EC 5.1.3.14). Catalysed by UDP-N-acetylglucosamine 2-epimerase (non-hydrolysing): Thit_0133.
* D-Mannose 1-phosphate <=> GDP-mannose. GTP + D-Mannose 1-phosphate <=> Diphosphate + GDP-mannose (R00885, EC 2.7.7.13). Catalysed by mannose-1-phosphate guanylyltransferase: Thit_0055; mannose-1-phosphate guanylyltransferase: Thit_0657; mannose-1-phosphate guanylyltransferase / phosphomannomutase: Thit_1807.
* D-Glucose 1-phosphate <=> UDP-glucose. UTP + D-Glucose 1-phosphate <=> Diphosphate + UDP-glucose (R00289, EC 2.7.7.9). Catalysed by UTP--glucose-1-phosphate uridylyltransferase: Thit_0715, Thit_0906.
* N-Acetyl-alpha-D-glucosamine 1-phosphate => UDP-N-acetyl-alpha-D-glucosamine. UTP + N-Acetyl-alpha-D-glucosamine 1-phosphate <=> Diphosphate + UDP-N-acetyl-alpha-D-glucosamine (R00416, EC 2.7.7.23). Catalysed by bifunctional UDP-N-acetylglucosamine pyrophosphorylase / glucosamine-1-phosphate N-acetyltransferase: Thit_2240.

## Modules complete in this genome
* dTDP-L-Rha biosynthesis, Glc-1P => dTDP-L-Rha (M00793)
